# Arginine biosynthesis - Streptomyces scabiei
KEGG pathway scb00220
Organism: Streptomyces scabiei (Prokaryotes > Bacteria > Actinomycetota > Streptomyces)
Projected from a reference pathway through KEGG orthologs, so not all of it need apply to this organism.
Class: Metabolism > Amino acid metabolism

[Ornithine biosynthesis, glutamate => ornithine (module M00028, complete in this genome)]
(1) L-Glutamate => N-Acetyl-L-glutamate. Acetyl-CoA + L-Glutamate <=> CoA + N-Acetyl-L-glutamate (R00259, EC 2.3.1.1). Catalysed by amino-acid N-acetyltransferase: SCAB_39521; glutamate N-acetyltransferase / amino-acid N-acetyltransferase: argJ (SCAB_74211); N-acetylglutamate synthase: SCAB_31281.
(2) N-Acetyl-L-glutamate => N-Acetyl-L-glutamate 5-phosphate. ATP + N-Acetyl-L-glutamate <=> ADP + N-Acetyl-L-glutamate 5-phosphate (R02649, EC 2.7.2.8). Catalysed by acetylglutamate kinase: argB (SCAB_74221).
(3) N-Acetyl-L-glutamate 5-phosphate => N-Acetyl-L-glutamate 5-semialdehyde. N-Acetyl-L-glutamate 5-semialdehyde + Orthophosphate + NADP+ <=> N-Acetyl-L-glutamate 5-phosphate + NADPH + H+ (R03443, EC 1.2.1.38). Catalysed by N-acetyl-gamma-glutamyl-phosphate reductase: argC (SCAB_74201).
(4) N-Acetyl-L-glutamate 5-semialdehyde => N-Acetylornithine. N-Acetylornithine + 2-Oxoglutarate <=> N-Acetyl-L-glutamate 5-semialdehyde + L-Glutamate (R02283, EC 2.6.1.11). Catalysed by acetylornithine/N-succinyldiaminopimelate aminotransferase: argD (SCAB_74231).
(5) N-Acetylornithine => L-Ornithine. N-Acetylornithine + H2O <=> Acetate + L-Ornithine (R00669, EC 3.5.1.16). Catalysed by acetylornithine deacetylase: SCAB_3091. Alternatively: N-Acetylornithine + L-Glutamate <=> L-Ornithine + N-Acetyl-L-glutamate (R02282, EC 2.3.1.35). Catalysed by glutamate N-acetyltransferase / amino-acid N-acetyltransferase: argJ.

[Ornithine-ammonia cycle (module M00978, complete in this genome)]
(1) Ammonia => L-Glutamine. ATP + L-Glutamate + Ammonia <=> ADP + Orthophosphate + L-Glutamine (R00253, EC 6.3.1.2). Catalysed by glutamine synthetase: SCAB_21581, SCAB_66491, glnII (SCAB_66791), glnA (SCAB_66881), SCAB_73851, SCAB_9661.
(2) L-Glutamine => Carbamoyl phosphate. 2 ATP + L-Glutamine + HCO3- + H2O <=> 2 ADP + Orthophosphate + L-Glutamate + Carbamoyl phosphate (R00575, EC 6.3.5.5). Catalysed by carbamoyl-phosphate synthase large subunit: pyrA (SCAB_75231); carbamoyl-phosphate synthase small subunit: pyrAA (SCAB_75221).
(3) Carbamoyl phosphate => L-Citrulline. Carbamoyl phosphate + L-Ornithine <=> Orthophosphate + L-Citrulline (R01398, EC 2.1.3.3). Catalysed by ornithine carbamoyltransferase: arcB (SCAB_23141).
(4) L-Citrulline => N-(L-Arginino)succinate. ATP + L-Citrulline + L-Aspartate <=> AMP + Diphosphate + N-(L-Arginino)succinate (R01954, EC 6.3.4.5). Catalysed by argininosuccinate synthase: argG (SCAB_44121).
(5) N-(L-Arginino)succinate => L-Arginine. N-(L-Arginino)succinate <=> Fumarate + L-Arginine (R01086, EC 4.3.2.1). Catalysed by argininosuccinate lyase: argH (SCAB_74301).
(6) L-Arginine => CO2 + Ammonia. L-Arginine + 2 H2O <=> L-Ornithine + CO2 + 2 Ammonia (R13308, EC 3.5.3.27). Catalysed by arginine dihydrolase: SCAB_11871, SCAB_12011, SCAB_78481.

[Further reactions]
- N-Acetyl-L-citrulline => L-Citrulline. N-Acetyl-L-citrulline + H2O <=> Acetate + L-Citrulline (R09107, EC 3.5.1.16). Catalysed by acetylornithine deacetylase: SCAB_3091.
- L-Glutamate <=> Ammonia. L-Glutamate + NAD+ + H2O <=> 2-Oxoglutarate + Ammonia + NADH + H+ (R00243, EC 1.4.1.2, 1.4.1.3). Catalysed by glutamate dehydrogenase (NAD(P)+): gdhA (SCAB_12761); glutamate dehydrogenase: gdh (SCAB_55421).
- L-Glutamate <=> Ammonia. L-Glutamate + NADP+ + H2O <=> 2-Oxoglutarate + Ammonia + NADPH + H+ (R00248, EC 1.4.1.3). Catalysed by glutamate dehydrogenase (NAD(P)+): gdhA.
- L-Arginine <=> L-Citrulline. L-Arginine + H2O <=> L-Citrulline + Ammonia (R00552, EC 3.5.3.6). Catalysed by arginine deiminase: arcA2 (SCAB_23151).
- L-Arginine <=> L-Citrulline. 2 L-Arginine + 3 Reduced flavodoxin + 4 Oxygen <=> 2 L-Citrulline + 2 Nitric oxide + 3 Oxidized flavodoxin + 4 H2O (R11711, EC 1.14.14.47). Catalysed by nitric-oxide synthase, bacterial: txtD (SCAB_31841).
- L-Glutamine => Ammonia. L-Glutamine + H2O <=> L-Glutamate + Ammonia (R00256, EC 3.5.1.2, 6.3.5.5). Catalysed by glutaminase: SCAB_83591; carbamoyl-phosphate synthase large subunit: pyrA; carbamoyl-phosphate synthase small subunit: pyrAA; phosphoribosylformylglycinamidine synthase subunit PurQ / glutaminase: purQ (SCAB_47801).
- Urea <=> Urea-1-carboxylate. ATP + Urea + HCO3- <=> ADP + Orthophosphate + Urea-1-carboxylate (R00774, EC 6.3.4.6). Catalysed by urea/guanidine carboxylase: SCAB_73641.
- Urea-1-carboxylate => CO2. Urea-1-carboxylate + H2O <=> 2 CO2 + 2 Ammonia (R00005, EC 3.5.1.54). Catalysed by allophanate hydrolase: SCAB_73631.
- Urea => Ammonia + HCO3-. Urea + 2 H2O <=> HCO3- + 2 Ammonia (R13420, EC 3.5.1.5). Catalysed by urease subunit alpha: ureC (SCAB_26901), ureC (SCAB_78391); urease subunit beta: ureB (SCAB_78381); urease subunit gamma: ureA (SCAB_78371); urease subunit gamma/beta: ureAB (SCAB_26911).
- 2-Oxoglutarate => L-Glutamate. L-Alanine + 2-Oxoglutarate <=> Pyruvate + L-Glutamate (R00258, EC 2.6.1.2). Catalysed by alanine-synthesizing transaminase: SCAB_18441, SCAB_33991.
- 2-Oxoglutarate => L-Glutamate. L-Aspartate + 2-Oxoglutarate <=> Oxaloacetate + L-Glutamate (R00355, EC 2.6.1.1). Catalysed by aspartate aminotransferase: aspC (SCAB_37271).

[Compounds on the reference map, across all species]
CO2; Ammonia; L-Glutamate; 2-Oxoglutarate; L-Aspartate; L-Arginine; L-Glutamine; L-Ornithine; Urea; Fumarate; Carbamoyl phosphate; HCO3-; L-Citrulline; N-Acetylornithine; N-Acetyl-L-glutamate; Urea-1-carboxylate; N-Acetyl-L-glutamate 5-semialdehyde; N-(L-Arginino)succinate; N-Acetyl-L-glutamate 5-phosphate; N-Acetyl-L-citrulline; LysW-L-glutamate; LysW-L-glutamyl 5-phosphate; LysW-L-glutamate 5-semialdehyde; LysW-L-ornithine

[Modules complete in this genome]
- Ornithine biosynthesis, glutamate => ornithine (M00028)
- Arginine biosynthesis, ornithine => arginine (M00844)
- Ornithine-ammonia cycle (M00978)

[Related pathways]
- Citrate cycle (TCA cycle); Pyrimidine metabolism; Alanine, aspartate and glutamate metabolism; Arginine and proline metabolism; D-Amino acid metabolism; Nitrogen metabolism
